RNA biosynthesis > RNA polymerase II-dependent transcription > transcription initiation > TFIIh basal transcription factor complex > core module
Digitaria exilis, MapMan bin assignment (PLAZA 5.0)

Identifier: 15.3.3.5.1
Parent bin: RNA biosynthesis > RNA polymerase II-dependent transcription > transcription initiation > TFIIh basal transcription factor complex
Child terms with annotated genes: RNA biosynthesis > RNA polymerase II-dependent transcription > transcription initiation > TFIIh basal transcription factor complex > core module > component RAD3/XPD (2); RNA biosynthesis > RNA polymerase II-dependent transcription > transcription initiation > TFIIh basal transcription factor complex > core module > component SSL1 (2); RNA biosynthesis > RNA polymerase II-dependent transcription > transcription initiation > TFIIh basal transcription factor complex > core module > component SSL2/XPB (2); RNA biosynthesis > RNA polymerase II-dependent transcription > transcription initiation > TFIIh basal transcription factor complex > core module > component TFB1 (4); RNA biosynthesis > RNA polymerase II-dependent transcription > transcription initiation > TFIIh basal transcription factor complex > core module > component TFB2 (2); RNA biosynthesis > RNA polymerase II-dependent transcription > transcription initiation > TFIIh basal transcription factor complex > core module > component TFB4 (2); RNA biosynthesis > RNA polymerase II-dependent transcription > transcription initiation > TFIIh basal transcription factor complex > core module > component TFB5 (2)

RNA biosynthesis > RNA polymerase II-dependent transcription > transcription initiation > TFIIh basal transcription factor complex > core module > component RAD3/XPD (2):
Dexi3A01G0011090, Dexi3A01G0011430

RNA biosynthesis > RNA polymerase II-dependent transcription > transcription initiation > TFIIh basal transcription factor complex > core module > component SSL1 (2):
Dexi7A01G0012160, Dexi7B01G0012780

RNA biosynthesis > RNA polymerase II-dependent transcription > transcription initiation > TFIIh basal transcription factor complex > core module > component SSL2/XPB (2):
Dexi5A01G0023960, Dexi5B01G0024190

RNA biosynthesis > RNA polymerase II-dependent transcription > transcription initiation > TFIIh basal transcription factor complex > core module > component TFB1 (4):
- Dexi6A01G0004140
- Dexi6A01G0004180
- Dexi6B01G0003850
- Dexi6B01G0003880

RNA biosynthesis > RNA polymerase II-dependent transcription > transcription initiation > TFIIh basal transcription factor complex > core module > component TFB2 (2):
Dexi7A01G0023290, Dexi7B01G0023930

RNA biosynthesis > RNA polymerase II-dependent transcription > transcription initiation > TFIIh basal transcription factor complex > core module > component TFB4 (2):
- Dexi1A01G0002510
- Dexi1B01G0002450

RNA biosynthesis > RNA polymerase II-dependent transcription > transcription initiation > TFIIh basal transcription factor complex > core module > component TFB5 (2):
Dexi3B01G0008390, Dexi3A01G0008330
